# LOC_Os08g45110 targets (part 5 of 10)

Organism: Oryza sativa Japonica Group
Source: PlantRegMap

Genes with the motif in their promoter, continued:
LOC_Os04g56770, LOC_Os04g56810, LOC_Os04g56960, LOC_Os04g56995, LOC_Os04g57150, LOC_Os04g57200, LOC_Os04g57280, LOC_Os04g57320, LOC_Os04g57370, LOC_Os04g57410, LOC_Os04g57460, LOC_Os04g57480, LOC_Os04g57490, LOC_Os04g57730, LOC_Os04g57750, LOC_Os04g57780, LOC_Os04g57790, LOC_Os04g57804, LOC_Os04g57810, LOC_Os04g57920, LOC_Os04g57930, LOC_Os04g57950, LOC_Os04g58000, LOC_Os04g58010, LOC_Os04g58040,
LOC_Os04g58055, LOC_Os04g58130, LOC_Os04g58220, LOC_Os04g58230, LOC_Os04g58330, LOC_Os04g58380, LOC_Os04g58480, LOC_Os04g58550, LOC_Os04g58580, LOC_Os04g58600, LOC_Os04g58690, LOC_Os04g58700, LOC_Os04g58720, LOC_Os04g58730, LOC_Os04g58750, LOC_Os04g58770, LOC_Os04g58780, LOC_Os04g58790, LOC_Os04g58870, LOC_Os04g58880, LOC_Os04g59030, LOC_Os04g59040, LOC_Os04g59080, LOC_Os04g59100, LOC_Os04g59170,
LOC_Os04g59220, LOC_Os04g59290, LOC_Os04g59300, LOC_Os04g59360, LOC_Os04g59400, LOC_Os04g59460, LOC_Os04g59494, LOC_Os04g59560, LOC_Os04g59570, LOC_Os04g59600, LOC_Os04g59620, LOC_Os05g00994, LOC_Os05g00998, LOC_Os05g01010, LOC_Os05g01080, LOC_Os05g01190, LOC_Os05g01210, LOC_Os05g01310, LOC_Os05g01400, LOC_Os05g01450, LOC_Os05g01470, LOC_Os05g01510, LOC_Os05g01590, LOC_Os05g01670, LOC_Os05g01680,
LOC_Os05g01760, LOC_Os05g01840, LOC_Os05g01860, LOC_Os05g01870, LOC_Os05g01880, LOC_Os05g01890, LOC_Os05g01920, LOC_Os05g01950, LOC_Os05g01994, LOC_Os05g02010, LOC_Os05g02030, LOC_Os05g02040, LOC_Os05g02050, LOC_Os05g02080, LOC_Os05g02100, LOC_Os05g02110, LOC_Os05g02130, LOC_Os05g02160, LOC_Os05g02180, LOC_Os05g02190, LOC_Os05g02240, LOC_Os05g02250, LOC_Os05g02400, LOC_Os05g02410, LOC_Os05g02460,
LOC_Os05g02490, LOC_Os05g02540, LOC_Os05g02560, LOC_Os05g02564, LOC_Os05g02580, LOC_Os05g02590, LOC_Os05g02610, LOC_Os05g02630, LOC_Os05g02680, LOC_Os05g02690, LOC_Os05g02730, LOC_Os05g02750, LOC_Os05g02760, LOC_Os05g02820, LOC_Os05g02840, LOC_Os05g02920, LOC_Os05g02970, LOC_Os05g03000, LOC_Os05g03020, LOC_Os05g03030, LOC_Os05g03040, LOC_Os05g03060, LOC_Os05g03070, LOC_Os05g03080, LOC_Os05g03160,
LOC_Os05g03200, LOC_Os05g03210, LOC_Os05g03240, LOC_Os05g03280, LOC_Os05g03299, LOC_Os05g03339, LOC_Os05g03360, LOC_Os05g03400, LOC_Os05g03450, LOC_Os05g03500, LOC_Os05g03510, LOC_Os05g03520, LOC_Os05g03550, LOC_Os05g03560, LOC_Os05g03600, LOC_Os05g03620, LOC_Os05g03650, LOC_Os05g03680, LOC_Os05g03730, LOC_Os05g03820, LOC_Os05g03830, LOC_Os05g03865, LOC_Os05g03910, LOC_Os05g04020, LOC_Os05g04040,
LOC_Os05g04060, LOC_Os05g04070, LOC_Os05g04110, LOC_Os05g04160, LOC_Os05g04180, LOC_Os05g04210, LOC_Os05g04220, LOC_Os05g04270, LOC_Os05g04310, LOC_Os05g04330, LOC_Os05g04370, LOC_Os05g04510, LOC_Os05g04530, LOC_Os05g04540, LOC_Os05g04570, LOC_Os05g04620, LOC_Os05g04650, LOC_Os05g04770, LOC_Os05g04810, LOC_Os05g04830, LOC_Os05g04840, LOC_Os05g04850, LOC_Os05g04870, LOC_Os05g04940, LOC_Os05g04960,
LOC_Os05g04970, LOC_Os05g04990, LOC_Os05g05010, LOC_Os05g05050, LOC_Os05g05180, LOC_Os05g05200, LOC_Os05g05210, LOC_Os05g05220, LOC_Os05g05240, LOC_Os05g05260, LOC_Os05g05280, LOC_Os05g05300, LOC_Os05g05310, LOC_Os05g05320, LOC_Os05g05370, LOC_Os05g05440, LOC_Os05g05470, LOC_Os05g05490, LOC_Os05g05500, LOC_Os05g05520, LOC_Os05g05550, LOC_Os05g05560, LOC_Os05g05570, LOC_Os05g05580, LOC_Os05g05590,
LOC_Os05g05660, LOC_Os05g05690, LOC_Os05g05700, LOC_Os05g05730, LOC_Os05g05740, LOC_Os05g05800, LOC_Os05g05810, LOC_Os05g05830, LOC_Os05g05840, LOC_Os05g05860, LOC_Os05g05870, LOC_Os05g05900, LOC_Os05g05970, LOC_Os05g06000, LOC_Os05g06010, LOC_Os05g06014, LOC_Os05g06028, LOC_Os05g06040, LOC_Os05g06050, LOC_Os05g06070, LOC_Os05g06110, LOC_Os05g06120, LOC_Os05g06140, LOC_Os05g06150, LOC_Os05g06250,
LOC_Os05g06280, LOC_Os05g06330, LOC_Os05g06360, LOC_Os05g06370, LOC_Os05g06390, LOC_Os05g06440, LOC_Os05g06460, LOC_Os05g06470, LOC_Os05g06520, LOC_Os05g06550, LOC_Os05g06570, LOC_Os05g06600, LOC_Os05g06650, LOC_Os05g06670, LOC_Os05g06680, LOC_Os05g06790, LOC_Os05g06830, LOC_Os05g06870, LOC_Os05g06890, LOC_Os05g06900, LOC_Os05g06910, LOC_Os05g06930, LOC_Os05g06960, LOC_Os05g07000, LOC_Os05g07010,
LOC_Os05g07030, LOC_Os05g07050, LOC_Os05g07100, LOC_Os05g07130, LOC_Os05g07250, LOC_Os05g07270, LOC_Os05g07290, LOC_Os05g07360, LOC_Os05g07430, LOC_Os05g07440, LOC_Os05g07460, LOC_Os05g07590, LOC_Os05g07610, LOC_Os05g07620, LOC_Os05g07632, LOC_Os05g07700, LOC_Os05g07720, LOC_Os05g07730, LOC_Os05g07790, LOC_Os05g07840, LOC_Os05g07850, LOC_Os05g07890, LOC_Os05g07900, LOC_Os05g07910, LOC_Os05g07950,
LOC_Os05g08010, LOC_Os05g08030, LOC_Os05g08100, LOC_Os05g08360, LOC_Os05g08400, LOC_Os05g08410, LOC_Os05g08414, LOC_Os05g08420, LOC_Os05g08440, LOC_Os05g08450, LOC_Os05g08570, LOC_Os05g08600, LOC_Os05g08640, LOC_Os05g08710, LOC_Os05g08740, LOC_Os05g08770, LOC_Os05g08790, LOC_Os05g08820, LOC_Os05g08840, LOC_Os05g08890, LOC_Os05g08920, LOC_Os05g08940, LOC_Os05g08980, LOC_Os05g09000, LOC_Os05g09040,
LOC_Os05g09050, LOC_Os05g09110, LOC_Os05g09160, LOC_Os05g09200, LOC_Os05g09290, LOC_Os05g09350, LOC_Os05g09360, LOC_Os05g09370, LOC_Os05g09520, LOC_Os05g09580, LOC_Os05g09590, LOC_Os05g09630, LOC_Os05g09660, LOC_Os05g09708, LOC_Os05g10210, LOC_Os05g10220, LOC_Os05g10230, LOC_Os05g10290, LOC_Os05g10360, LOC_Os05g10400, LOC_Os05g10414, LOC_Os05g10420, LOC_Os05g10450, LOC_Os05g10540, LOC_Os05g10580,
LOC_Os05g10590, LOC_Os05g10625, LOC_Os05g10750, LOC_Os05g10754, LOC_Os05g10810, LOC_Os05g10820, LOC_Os05g10870, LOC_Os05g10890, LOC_Os05g10940, LOC_Os05g11010, LOC_Os05g11090, LOC_Os05g11120, LOC_Os05g11150, LOC_Os05g11180, LOC_Os05g11190, LOC_Os05g11210, LOC_Os05g11220, LOC_Os05g11230, LOC_Os05g11240, LOC_Os05g11310, LOC_Os05g11340, LOC_Os05g11350, LOC_Os05g11360, LOC_Os05g11380, LOC_Os05g11490,
LOC_Os05g11550, LOC_Os05g11620, LOC_Os05g11640, LOC_Os05g11660, LOC_Os05g11710, LOC_Os05g11810, LOC_Os05g11870, LOC_Os05g11930, LOC_Os05g11970, LOC_Os05g11990, LOC_Os05g12010, LOC_Os05g12020, LOC_Os05g12100, LOC_Os05g12140, LOC_Os05g12160, LOC_Os05g12260, LOC_Os05g12270, LOC_Os05g12330, LOC_Os05g12440, LOC_Os05g12490, LOC_Os05g12550, LOC_Os05g12580, LOC_Os05g12720, LOC_Os05g12790, LOC_Os05g12808,
LOC_Os05g13330, LOC_Os05g13440, LOC_Os05g13490, LOC_Os05g13560, LOC_Os05g13640, LOC_Os05g13680, LOC_Os05g13790, LOC_Os05g13804, LOC_Os05g13820, LOC_Os05g13830, LOC_Os05g13850, LOC_Os05g13860, LOC_Os05g13870, LOC_Os05g13950, LOC_Os05g13960, LOC_Os05g14034, LOC_Os05g14040, LOC_Os05g14150, LOC_Os05g14194, LOC_Os05g14290, LOC_Os05g14300, LOC_Os05g14310, LOC_Os05g14360, LOC_Os05g14420, LOC_Os05g14440,
LOC_Os05g14510, LOC_Os05g14570, LOC_Os05g14660, LOC_Os05g14710, LOC_Os05g14770, LOC_Os05g14820, LOC_Os05g14830, LOC_Os05g14840, LOC_Os05g14860, LOC_Os05g14900, LOC_Os05g14990, LOC_Os05g15030, LOC_Os05g15070, LOC_Os05g15100, LOC_Os05g15120, LOC_Os05g15180, LOC_Os05g15220, LOC_Os05g15240, LOC_Os05g15260, LOC_Os05g15360, LOC_Os05g15370, LOC_Os05g15390, LOC_Os05g15400, LOC_Os05g15540, LOC_Os05g15580,
LOC_Os05g15600, LOC_Os05g15620, LOC_Os05g15650, LOC_Os05g15670, LOC_Os05g15700, LOC_Os05g15780, LOC_Os05g15790, LOC_Os05g15810, LOC_Os05g15820, LOC_Os05g15960, LOC_Os05g15980, LOC_Os05g16030, LOC_Os05g16060, LOC_Os05g16100, LOC_Os05g16110, LOC_Os05g16130, LOC_Os05g16140, LOC_Os05g16160, LOC_Os05g16210, LOC_Os05g16220, LOC_Os05g16230, LOC_Os05g16240, LOC_Os05g16250, LOC_Os05g16270, LOC_Os05g16280,
LOC_Os05g16315, LOC_Os05g16320, LOC_Os05g16340, LOC_Os05g16360, LOC_Os05g16370, LOC_Os05g16380, LOC_Os05g16400, LOC_Os05g16440, LOC_Os05g16590, LOC_Os05g16640, LOC_Os05g16670, LOC_Os05g16680, LOC_Os05g16750, LOC_Os05g16810, LOC_Os05g16860, LOC_Os05g16889, LOC_Os05g16960, LOC_Os05g16970, LOC_Os05g16990, LOC_Os05g17050, LOC_Os05g17110, LOC_Os05g17210, LOC_Os05g17230, LOC_Os05g17250, LOC_Os05g17300,
LOC_Os05g17390, LOC_Os05g17440, LOC_Os05g17510, LOC_Os05g17560, LOC_Os05g17640, LOC_Os05g17650, LOC_Os05g17680, LOC_Os05g17730, LOC_Os05g17740, LOC_Os05g17780, LOC_Os05g17790, LOC_Os05g17849, LOC_Os05g18070, LOC_Os05g18120, LOC_Os05g18130, LOC_Os05g18150, LOC_Os05g18200, LOC_Os05g18250, LOC_Os05g18280, LOC_Os05g18350, LOC_Os05g18419, LOC_Os05g18480, LOC_Os05g18524, LOC_Os05g18540, LOC_Os05g18550,
LOC_Os05g18570, LOC_Os05g18640, LOC_Os05g18650, LOC_Os05g18670, LOC_Os05g18700, LOC_Os05g18740, LOC_Os05g18780, LOC_Os05g18840, LOC_Os05g18850, LOC_Os05g18860, LOC_Os05g18940, LOC_Os05g18950, LOC_Os05g18960, LOC_Os05g18970, LOC_Os05g19010, LOC_Os05g19020, LOC_Os05g19040, LOC_Os05g19160, LOC_Os05g19250, LOC_Os05g19280, LOC_Os05g19290, LOC_Os05g19320, LOC_Os05g19370, LOC_Os05g19390, LOC_Os05g19450,
LOC_Os05g19510, LOC_Os05g19520, LOC_Os05g19590, LOC_Os05g19610, LOC_Os05g19650, LOC_Os05g19680, LOC_Os05g19710, LOC_Os05g19840, LOC_Os05g19880, LOC_Os05g19900, LOC_Os05g20010, LOC_Os05g20050, LOC_Os05g20060, LOC_Os05g20090, LOC_Os05g20110, LOC_Os05g20129, LOC_Os05g20180, LOC_Os05g20190, LOC_Os05g20304, LOC_Os05g20330, LOC_Os05g20390, LOC_Os05g20400, LOC_Os05g20440, LOC_Os05g20470, LOC_Os05g20810,
LOC_Os05g20900, LOC_Os05g20910, LOC_Os05g21050, LOC_Os05g21080, LOC_Os05g21140, LOC_Os05g21160, LOC_Os05g22330, LOC_Os05g22430, LOC_Os05g22460, LOC_Os05g22470, LOC_Os05g22614, LOC_Os05g22630, LOC_Os05g22650, LOC_Os05g22670, LOC_Os05g22770, LOC_Os05g22830, LOC_Os05g22920, LOC_Os05g22960, LOC_Os05g22970, LOC_Os05g22980, LOC_Os05g23030, LOC_Os05g23040, LOC_Os05g23050, LOC_Os05g23150, LOC_Os05g23180,
LOC_Os05g23200, LOC_Os05g23220, LOC_Os05g23255, LOC_Os05g23270, LOC_Os05g23290, LOC_Os05g23360, LOC_Os05g23398, LOC_Os05g23410, LOC_Os05g23420, LOC_Os05g23430, LOC_Os05g23440, LOC_Os05g23450, LOC_Os05g23460, LOC_Os05g23550, LOC_Os05g23570, LOC_Os05g23590, LOC_Os05g23600, LOC_Os05g23650, LOC_Os05g23670, LOC_Os05g23700, LOC_Os05g23720, LOC_Os05g23760, LOC_Os05g23830, LOC_Os05g23850, LOC_Os05g23940,
LOC_Os05g24000, LOC_Os05g24060, LOC_Os05g24090, LOC_Os05g24150, LOC_Os05g24170, LOC_Os05g24210, LOC_Os05g24260, LOC_Os05g24390, LOC_Os05g24460, LOC_Os05g24490, LOC_Os05g24510, LOC_Os05g24540, LOC_Os05g24654, LOC_Os05g24670, LOC_Os05g24680, LOC_Os05g24760, LOC_Os05g24810, LOC_Os05g24880, LOC_Os05g24890, LOC_Os05g24910, LOC_Os05g24930, LOC_Os05g24940, LOC_Os05g24980, LOC_Os05g25030, LOC_Os05g25070,
LOC_Os05g25100, LOC_Os05g25120, LOC_Os05g25180, LOC_Os05g25250, LOC_Os05g25300, LOC_Os05g25330, LOC_Os05g25340, LOC_Os05g25360, LOC_Os05g25400, LOC_Os05g25440, LOC_Os05g25460, LOC_Os05g25480, LOC_Os05g25510, LOC_Os05g25520, LOC_Os05g25530, LOC_Os05g25570, LOC_Os05g25580, LOC_Os05g25600, LOC_Os05g25640, LOC_Os05g25650, LOC_Os05g25660, LOC_Os05g25680, LOC_Os05g25760, LOC_Os05g25780, LOC_Os05g25860,
LOC_Os05g25920, LOC_Os05g25930, LOC_Os05g25950, LOC_Os05g25960, LOC_Os05g26026, LOC_Os05g26049, LOC_Os05g26120, LOC_Os05g26130, LOC_Os05g26140, LOC_Os05g26150, LOC_Os05g26180, LOC_Os05g26194, LOC_Os05g26260, LOC_Os05g26320, LOC_Os05g26420, LOC_Os05g26520, LOC_Os05g26550, LOC_Os05g26560, LOC_Os05g26580, LOC_Os05g26610, LOC_Os05g26640, LOC_Os05g26660, LOC_Os05g26780, LOC_Os05g26800, LOC_Os05g26810,
LOC_Os05g26870, LOC_Os05g26902, LOC_Os05g26990, LOC_Os05g27100, LOC_Os05g27140, LOC_Os05g27160, LOC_Os05g27180, LOC_Os05g27200, LOC_Os05g27250, LOC_Os05g27290, LOC_Os05g27370, LOC_Os05g27440, LOC_Os05g27450, LOC_Os05g27480, LOC_Os05g27490, LOC_Os05g27590, LOC_Os05g27610, LOC_Os05g27640, LOC_Os05g27660, LOC_Os05g27700, LOC_Os05g27749, LOC_Os05g27760, LOC_Os05g27790, LOC_Os05g27810, LOC_Os05g27820,
LOC_Os05g27880, LOC_Os05g27900, LOC_Os05g27940, LOC_Os05g27950, LOC_Os05g27960, LOC_Os05g28020, LOC_Os05g28060, LOC_Os05g28090, LOC_Os05g28140, LOC_Os05g28190, LOC_Os05g28280, LOC_Os05g28290, LOC_Os05g28320, LOC_Os05g28350, LOC_Os05g28390, LOC_Os05g28430, LOC_Os05g28450, LOC_Os05g28460, LOC_Os05g28500, LOC_Os05g28510, LOC_Os05g28540, LOC_Os05g28720, LOC_Os05g28760, LOC_Os05g28810, LOC_Os05g28820,
LOC_Os05g28830, LOC_Os05g28860, LOC_Os05g28870, LOC_Os05g28930, LOC_Os05g28960, LOC_Os05g28970, LOC_Os05g29080, LOC_Os05g29090, LOC_Os05g29150, LOC_Os05g29676, LOC_Os05g29680, LOC_Os05g29730, LOC_Os05g29829, LOC_Os05g29940, LOC_Os05g30010, LOC_Os05g30030, LOC_Os05g30050, LOC_Os05g30080, LOC_Os05g30130, LOC_Os05g30140, LOC_Os05g30160, LOC_Os05g30190, LOC_Os05g30220, LOC_Os05g30240, LOC_Os05g30340,
LOC_Os05g30390, LOC_Os05g30430, LOC_Os05g30490, LOC_Os05g30500, LOC_Os05g30510, LOC_Os05g30520, LOC_Os05g30530, LOC_Os05g30590, LOC_Os05g30650, LOC_Os05g30710, LOC_Os05g30750, LOC_Os05g30760, LOC_Os05g30780, LOC_Os05g30790, LOC_Os05g30820, LOC_Os05g30830, LOC_Os05g30880, LOC_Os05g30900, LOC_Os05g30950, LOC_Os05g30990, LOC_Os05g31000, LOC_Os05g31020, LOC_Os05g31050, LOC_Os05g31080, LOC_Os05g31100,
LOC_Os05g31130, LOC_Os05g31210, LOC_Os05g31290, LOC_Os05g31370, LOC_Os05g31390, LOC_Os05g31420, LOC_Os05g31430, LOC_Os05g31460, LOC_Os05g31480, LOC_Os05g31490, LOC_Os05g31500, LOC_Os05g31530, LOC_Os05g31560, LOC_Os05g31610, LOC_Os05g31630, LOC_Os05g31650, LOC_Os05g31680, LOC_Os05g31700, LOC_Os05g31730, LOC_Os05g31760, LOC_Os05g31780, LOC_Os05g31785, LOC_Os05g31820, LOC_Os05g32020, LOC_Os05g32070,
LOC_Os05g32100, LOC_Os05g32120, LOC_Os05g32140, LOC_Os05g32170, LOC_Os05g32190, LOC_Os05g32220, LOC_Os05g32230, LOC_Os05g32250, LOC_Os05g32270, LOC_Os05g32280, LOC_Os05g32290, LOC_Os05g32310, LOC_Os05g32330, LOC_Os05g32420, LOC_Os05g32460, LOC_Os05g32474, LOC_Os05g32480, LOC_Os05g32500, LOC_Os05g32560, LOC_Os05g32640, LOC_Os05g32670, LOC_Os05g32690, LOC_Os05g32710, LOC_Os05g32730, LOC_Os05g32800,
LOC_Os05g32830, LOC_Os05g32840, LOC_Os05g32850, LOC_Os05g32930, LOC_Os05g32940, LOC_Os05g32980, LOC_Os05g33010, LOC_Os05g33020, LOC_Os05g33050, LOC_Os05g33060, LOC_Os05g33080, LOC_Os05g33240, LOC_Os05g33260, LOC_Os05g33290, LOC_Os05g33320, LOC_Os05g33440, LOC_Os05g33450, LOC_Os05g33510, LOC_Os05g33514, LOC_Os05g33530, LOC_Os05g33610, LOC_Os05g33644, LOC_Os05g33670, LOC_Os05g33680, LOC_Os05g33720,
LOC_Os05g33760, LOC_Os05g33770, LOC_Os05g33870, LOC_Os05g33900, LOC_Os05g34000, LOC_Os05g34020, LOC_Os05g34040, LOC_Os05g34070, LOC_Os05g34090, LOC_Os05g34100, LOC_Os05g34110, LOC_Os05g34120, LOC_Os05g34130, LOC_Os05g34190, LOC_Os05g34220, LOC_Os05g34280, LOC_Os05g34290, LOC_Os05g34340, LOC_Os05g34460, LOC_Os05g34470, LOC_Os05g34490, LOC_Os05g34530, LOC_Os05g34550, LOC_Os05g34570, LOC_Os05g34610,
LOC_Os05g34620, LOC_Os05g34630, LOC_Os05g34640, LOC_Os05g34660, LOC_Os05g34690, LOC_Os05g34700, LOC_Os05g34730, LOC_Os05g34740, LOC_Os05g34770, LOC_Os05g34800, LOC_Os05g34810, LOC_Os05g34820, LOC_Os05g34910, LOC_Os05g34914, LOC_Os05g34970, LOC_Os05g35080, LOC_Os05g35110, LOC_Os05g35170, LOC_Os05g35290, LOC_Os05g35300, LOC_Os05g35350, LOC_Os05g35360, LOC_Os05g35370, LOC_Os05g35420, LOC_Os05g35430,
LOC_Os05g35440, LOC_Os05g35444, LOC_Os05g35450, LOC_Os05g35490, LOC_Os05g35540, LOC_Os05g35550, LOC_Os05g35560, LOC_Os05g35580, LOC_Os05g35620, LOC_Os05g35630, LOC_Os05g35770, LOC_Os05g35820, LOC_Os05g35860, LOC_Os05g35870, LOC_Os05g35900, LOC_Os05g35920, LOC_Os05g35940, LOC_Os05g35980, LOC_Os05g36000, LOC_Os05g36130, LOC_Os05g36140, LOC_Os05g36170, LOC_Os05g36190, LOC_Os05g36300, LOC_Os05g36380,
LOC_Os05g36930, LOC_Os05g36940, LOC_Os05g36970, LOC_Os05g36980, LOC_Os05g37000, LOC_Os05g37010, LOC_Os05g37090, LOC_Os05g37110, LOC_Os05g37140, LOC_Os05g37160, LOC_Os05g37180, LOC_Os05g37270, LOC_Os05g37320, LOC_Os05g37340, LOC_Os05g37380, LOC_Os05g37480, LOC_Os05g37490, LOC_Os05g37510, LOC_Os05g37530, LOC_Os05g37590, LOC_Os05g37650, LOC_Os05g37680, LOC_Os05g37720, LOC_Os05g37760, LOC_Os05g37780,
LOC_Os05g37860, LOC_Os05g37884, LOC_Os05g37910, LOC_Os05g37920, LOC_Os05g38000, LOC_Os05g38020, LOC_Os05g38130, LOC_Os05g38190, LOC_Os05g38210, LOC_Os05g38219, LOC_Os05g38260, LOC_Os05g38360, LOC_Os05g38390, LOC_Os05g38400, LOC_Os05g38440, LOC_Os05g38480, LOC_Os05g38490, LOC_Os05g38500, LOC_Os05g38520, LOC_Os05g38530, LOC_Os05g38580, LOC_Os05g38670, LOC_Os05g38690, LOC_Os05g38700, LOC_Os05g38730,
LOC_Os05g38740, LOC_Os05g38750, LOC_Os05g38780, LOC_Os05g38850, LOC_Os05g38860, LOC_Os05g38870, LOC_Os05g38890, LOC_Os05g38910, LOC_Os05g39000, LOC_Os05g39080, LOC_Os05g39100, LOC_Os05g39170, LOC_Os05g39190, LOC_Os05g39200, LOC_Os05g39210, LOC_Os05g39230, LOC_Os05g39250, LOC_Os05g39260, LOC_Os05g39290, LOC_Os05g39340, LOC_Os05g39370, LOC_Os05g39400, LOC_Os05g39500, LOC_Os05g39510, LOC_Os05g39520,
LOC_Os05g39560, LOC_Os05g39590, LOC_Os05g39610, LOC_Os05g39640, LOC_Os05g39650, LOC_Os05g39750, LOC_Os05g39840, LOC_Os05g39850, LOC_Os05g39960, LOC_Os05g39970, LOC_Os05g40030, LOC_Os05g40050, LOC_Os05g40120, LOC_Os05g40130, LOC_Os05g40180, LOC_Os05g40220, LOC_Os05g40230, LOC_Os05g40290, LOC_Os05g40300, LOC_Os05g40330, LOC_Os05g40410, LOC_Os05g40430, LOC_Os05g40450, LOC_Os05g40500, LOC_Os05g40520,
LOC_Os05g40530, LOC_Os05g40560, LOC_Os05g40570, LOC_Os05g40590, LOC_Os05g40620, LOC_Os05g40640, LOC_Os05g40650, LOC_Os05g40700, LOC_Os05g40720, LOC_Os05g40730, LOC_Os05g40740, LOC_Os05g40800, LOC_Os05g40820, LOC_Os05g40880, LOC_Os05g40890, LOC_Os05g40900, LOC_Os05g40990, LOC_Os05g41000, LOC_Os05g41080, LOC_Os05g41100, LOC_Os05g41110, LOC_Os05g41180, LOC_Os05g41230, LOC_Os05g41250, LOC_Os05g41300,
LOC_Os05g41310, LOC_Os05g41400, LOC_Os05g41440, LOC_Os05g41480, LOC_Os05g41510, LOC_Os05g41530, LOC_Os05g41550, LOC_Os05g41570, LOC_Os05g41580, LOC_Os05g41590, LOC_Os05g41640, LOC_Os05g41670, LOC_Os05g41710, LOC_Os05g41730, LOC_Os05g41795, LOC_Os05g41800, LOC_Os05g41820, LOC_Os05g41880, LOC_Os05g41910, LOC_Os05g41940, LOC_Os05g41950, LOC_Os05g41960, LOC_Os05g41980, LOC_Os05g42080, LOC_Os05g42110,
LOC_Os05g42120, LOC_Os05g42140, LOC_Os05g42170, LOC_Os05g42200, LOC_Os05g42230, LOC_Os05g42240, LOC_Os05g42270, LOC_Os05g42320, LOC_Os05g42330, LOC_Os05g42340, LOC_Os05g42420, LOC_Os05g42424, LOC_Os05g42940, LOC_Os05g43050, LOC_Os05g43060, LOC_Os05g43130, LOC_Os05g43180, LOC_Os05g43210, LOC_Os05g43280, LOC_Os05g43374, LOC_Os05g43400, LOC_Os05g43410, LOC_Os05g43460, LOC_Os05g43510, LOC_Os05g43590,
LOC_Os05g43650, LOC_Os05g43670, LOC_Os05g43720, LOC_Os05g43730, LOC_Os05g43800, LOC_Os05g43810, LOC_Os05g43830, LOC_Os05g43890, LOC_Os05g43950, LOC_Os05g43960, LOC_Os05g43970, LOC_Os05g44010, LOC_Os05g44020, LOC_Os05g44030, LOC_Os05g44060, LOC_Os05g44090, LOC_Os05g44110, LOC_Os05g44200, LOC_Os05g44220, LOC_Os05g44260, LOC_Os05g44290, LOC_Os05g44330, LOC_Os05g44390, LOC_Os05g44480, LOC_Os05g44530,
LOC_Os05g44570, LOC_Os05g44580, LOC_Os05g44650, LOC_Os05g44690, LOC_Os05g44710, LOC_Os05g44720, LOC_Os05g44770, LOC_Os05g44780, LOC_Os05g44792, LOC_Os05g44800, LOC_Os05g44916, LOC_Os05g44922, LOC_Os05g44940, LOC_Os05g44950, LOC_Os05g44970, LOC_Os05g44980, LOC_Os05g45060, LOC_Os05g45070, LOC_Os05g45210, LOC_Os05g45230, LOC_Os05g45270, LOC_Os05g45280, LOC_Os05g45310, LOC_Os05g45320, LOC_Os05g45340,
LOC_Os05g45350, LOC_Os05g45360, LOC_Os05g45410, LOC_Os05g45420, LOC_Os05g45440, LOC_Os05g45470, LOC_Os05g45520, LOC_Os05g45560, LOC_Os05g45570, LOC_Os05g45580, LOC_Os05g45590, LOC_Os05g45600, LOC_Os05g45610, LOC_Os05g45620, LOC_Os05g45750, LOC_Os05g45760, LOC_Os05g45850, LOC_Os05g45880, LOC_Os05g45910, LOC_Os05g45920, LOC_Os05g45940, LOC_Os05g45950, LOC_Os05g46040, LOC_Os05g46070, LOC_Os05g46110,
LOC_Os05g46130, LOC_Os05g46160, LOC_Os05g46170, LOC_Os05g46200, LOC_Os05g46210, LOC_Os05g46220, LOC_Os05g46280, LOC_Os05g46290, LOC_Os05g46300, LOC_Os05g46330, LOC_Os05g46360, LOC_Os05g46430, LOC_Os05g46450, LOC_Os05g46540, LOC_Os05g46560, LOC_Os05g46570, LOC_Os05g46650, LOC_Os05g46670, LOC_Os05g46700, LOC_Os05g46760, LOC_Os05g47490, LOC_Os05g47510, LOC_Os05g47520, LOC_Os05g47630, LOC_Os05g47640,
LOC_Os05g47650, LOC_Os05g47660, LOC_Os05g47670, LOC_Os05g47720, LOC_Os05g47810, LOC_Os05g47830, LOC_Os05g47890, LOC_Os05g47940, LOC_Os05g47970, LOC_Os05g48050, LOC_Os05g48060, LOC_Os05g48100, LOC_Os05g48120, LOC_Os05g48180, LOC_Os05g48220, LOC_Os05g48240, LOC_Os05g48290, LOC_Os05g48300, LOC_Os05g48310, LOC_Os05g48320, LOC_Os05g48350, LOC_Os05g48360, LOC_Os05g48370, LOC_Os05g48410, LOC_Os05g48422,
LOC_Os05g48489, LOC_Os05g48510, LOC_Os05g48520, LOC_Os05g48540, LOC_Os05g48560, LOC_Os05g48580, LOC_Os05g48620, LOC_Os05g48650, LOC_Os05g48670, LOC_Os05g48790, LOC_Os05g48830, LOC_Os05g48840, LOC_Os05g48890, LOC_Os05g48900, LOC_Os05g48940, LOC_Os05g48960, LOC_Os05g49030, LOC_Os05g49070, LOC_Os05g49100, LOC_Os05g49130, LOC_Os05g49140, LOC_Os05g49150, LOC_Os05g49164, LOC_Os05g49210, LOC_Os05g49230,
LOC_Os05g49250, LOC_Os05g49290, LOC_Os05g49310, LOC_Os05g49320, LOC_Os05g49330, LOC_Os05g49340, LOC_Os05g49350, LOC_Os05g49470, LOC_Os05g49620, LOC_Os05g49640, LOC_Os05g49660, LOC_Os05g49670, LOC_Os05g49680, LOC_Os05g49690, LOC_Os05g49760, LOC_Os05g49810, LOC_Os05g49890, LOC_Os05g49900, LOC_Os05g49940, LOC_Os05g49970, LOC_Os05g49980, LOC_Os05g50050, LOC_Os05g50120, LOC_Os05g50160, LOC_Os05g50170,
LOC_Os05g50220, LOC_Os05g50240, LOC_Os05g50310, LOC_Os05g50330, LOC_Os05g50370, LOC_Os05g50410, LOC_Os05g50420, LOC_Os05g50440, LOC_Os05g50450, LOC_Os05g50640, LOC_Os05g50650, LOC_Os05g50654, LOC_Os05g50690, LOC_Os05g50810, LOC_Os05g50820, LOC_Os05g50840, LOC_Os05g50880, LOC_Os05g50900, LOC_Os05g50910, LOC_Os05g50930, LOC_Os05g50950, LOC_Os05g50980, LOC_Os05g51080, LOC_Os05g51100, LOC_Os05g51110,
LOC_Os05g51220, LOC_Os05g51250, LOC_Os05g51380, LOC_Os05g51390, LOC_Os05g51400, LOC_Os05g51430, LOC_Os05g51630, LOC_Os05g51640, LOC_Os05g51650, LOC_Os05g51754, LOC_Os05g51760, LOC_Os05g51830, LOC_Os05g51850, LOC_Os05g51870, LOC_Os05g51920, LOC_Os05g51940, LOC_Os05g51960, LOC_Os05g51970, LOC_Os06g01010, LOC_Os06g01040, LOC_Os06g01070, LOC_Os06g01130, LOC_Os06g01160, LOC_Os06g01170, LOC_Os06g01180,
LOC_Os06g01190, LOC_Os06g01370, LOC_Os06g01460, LOC_Os06g01470, LOC_Os06g01510, LOC_Os06g01520, LOC_Os06g01560, LOC_Os06g01600, LOC_Os06g01620, LOC_Os06g01640, LOC_Os06g01650, LOC_Os06g01710, LOC_Os06g01720, LOC_Os06g01750, LOC_Os06g01810, LOC_Os06g01820, LOC_Os06g01830, LOC_Os06g01860, LOC_Os06g01890, LOC_Os06g01920, LOC_Os06g01960, LOC_Os06g01980, LOC_Os06g02100, LOC_Os06g02110, LOC_Os06g02120,
LOC_Os06g02144, LOC_Os06g02160, LOC_Os06g02170, LOC_Os06g02200, LOC_Os06g02220, LOC_Os06g02240, LOC_Os06g02270, LOC_Os06g02290, LOC_Os06g02304, LOC_Os06g02330, LOC_Os06g02340, LOC_Os06g02350, LOC_Os06g02480, LOC_Os06g02510, LOC_Os06g02520, LOC_Os06g02560, LOC_Os06g02590, LOC_Os06g02600, LOC_Os06g02660, LOC_Os06g02670, LOC_Os06g02690, LOC_Os06g02710, LOC_Os06g02760, LOC_Os06g02770, LOC_Os06g02840,
LOC_Os06g02860, LOC_Os06g02930, LOC_Os06g03010, LOC_Os06g03030, LOC_Os06g03130, LOC_Os06g03160, LOC_Os06g03165, LOC_Os06g03240, LOC_Os06g03270, LOC_Os06g03290, LOC_Os06g03330, LOC_Os06g03340, LOC_Os06g03370, LOC_Os06g03410, LOC_Os06g03430, LOC_Os06g03450, LOC_Os06g03610, LOC_Os06g03650, LOC_Os06g03676, LOC_Os06g03720, LOC_Os06g03770, LOC_Os06g03790, LOC_Os06g03810, LOC_Os06g03850, LOC_Os06g03860,
LOC_Os06g03880, LOC_Os06g03910, LOC_Os06g03920, LOC_Os06g03980, LOC_Os06g04000, LOC_Os06g04010, LOC_Os06g04150, LOC_Os06g04190, LOC_Os06g04195, LOC_Os06g04230, LOC_Os06g04290, LOC_Os06g04300, LOC_Os06g04380, LOC_Os06g04440, LOC_Os06g04450, LOC_Os06g04470, LOC_Os06g04490, LOC_Os06g04510, LOC_Os06g04540, LOC_Os06g04580, LOC_Os06g04590, LOC_Os06g04600, LOC_Os06g04610, LOC_Os06g04630, LOC_Os06g04650,
LOC_Os06g04660, LOC_Os06g04670, LOC_Os06g04699, LOC_Os06g04734, LOC_Os06g04780, LOC_Os06g04820, LOC_Os06g04830, LOC_Os06g04840, LOC_Os06g04910, LOC_Os06g04960, LOC_Os06g04980, LOC_Os06g05040, LOC_Os06g05090, LOC_Os06g05100, LOC_Os06g05110, LOC_Os06g05140, LOC_Os06g05180, LOC_Os06g05190, LOC_Os06g05240, LOC_Os06g05250, LOC_Os06g05272, LOC_Os06g05350, LOC_Os06g05368, LOC_Os06g05390, LOC_Os06g05410,
LOC_Os06g05520, LOC_Os06g05540, LOC_Os06g05570, LOC_Os06g05580, LOC_Os06g05600, LOC_Os06g05640, LOC_Os06g05650, LOC_Os06g05670, LOC_Os06g05710, LOC_Os06g05740, LOC_Os06g05750, LOC_Os06g05850, LOC_Os06g05860, LOC_Os06g05890, LOC_Os06g05910, LOC_Os06g05920, LOC_Os06g05950, LOC_Os06g05960, LOC_Os06g05980, LOC_Os06g06080, LOC_Os06g06090, LOC_Os06g06115, LOC_Os06g06130, LOC_Os06g06180, LOC_Os06g06190,
LOC_Os06g06230, LOC_Os06g06240, LOC_Os06g06260, LOC_Os06g06270, LOC_Os06g06280, LOC_Os06g06330, LOC_Os06g06340, LOC_Os06g06370, LOC_Os06g06410, LOC_Os06g06420, LOC_Os06g06510, LOC_Os06g06540, LOC_Os06g06550, LOC_Os06g06560, LOC_Os06g06580, LOC_Os06g06590, LOC_Os06g06600, LOC_Os06g06610, LOC_Os06g06620, LOC_Os06g06650, LOC_Os06g06670, LOC_Os06g06680, LOC_Os06g06720, LOC_Os06g06730, LOC_Os06g06740,
LOC_Os06g06780, LOC_Os06g06790, LOC_Os06g06802, LOC_Os06g06900, LOC_Os06g06910, LOC_Os06g06950, LOC_Os06g06970, LOC_Os06g06980, LOC_Os06g07060, LOC_Os06g07070, LOC_Os06g07090, LOC_Os06g07110, LOC_Os06g07120, LOC_Os06g07140, LOC_Os06g07150, LOC_Os06g07160, LOC_Os06g07180, LOC_Os06g07190, LOC_Os06g07230, LOC_Os06g07270, LOC_Os06g07300, LOC_Os06g07350, LOC_Os06g07390, LOC_Os06g07430, LOC_Os06g07450,
LOC_Os06g07460, LOC_Os06g07474, LOC_Os06g07480, LOC_Os06g07530, LOC_Os06g07580, LOC_Os06g07590, LOC_Os06g07620, LOC_Os06g07670, LOC_Os06g07770, LOC_Os06g07780, LOC_Os06g07800, LOC_Os06g07820, LOC_Os06g07860, LOC_Os06g07869, LOC_Os06g07878, LOC_Os06g07887, LOC_Os06g07896, LOC_Os06g07905, LOC_Os06g07960, LOC_Os06g07969, LOC_Os06g07978, LOC_Os06g08005, LOC_Os06g08070, LOC_Os06g08080, LOC_Os06g08090
